Organism: Glycine max
Source: MapMan bin assignment (PLAZA 5.0)

Genes assigned to this bin (4):
- Glyma.05G119000
- LOC100500118 (light harvesting complex photosystem II subunit 6)
- LOC100527463 (light harvesting complex photosystem II subunit)
- LOC100783223 (chlorophyll a-b binding protein CP24 10A, chloroplastic)

MapMan bin: Photosynthesis > photophosphorylation > photosystem II > LHC-II complex > component LHCb6
Identifier: 1.1.1.1.4
Parent bin: Photosynthesis > photophosphorylation > photosystem II > LHC-II complex
